A KEGG organism pathway
Organism: Spiroplasma diminutum (Prokaryotes > Bacteria > Mycoplasmatota > Spiroplasma)
Projected from a reference pathway through KEGG orthologs, so not all of it need apply to this organism.

Reaction sequence 1 (genes listed for only part of it)
1. IMP => Xanthosine 5'-phosphate. IMP + NAD+ + H2O <=> Xanthosine 5'-phosphate + NADH + H+ (R01130, EC 1.1.1.205). Catalysed by IMP dehydrogenase: guaB (SDIMI_v3c07870).
2. Xanthosine 5'-phosphate => GMP. ATP + Xanthosine 5'-phosphate + Ammonia <=> AMP + Diphosphate + GMP (R01230, EC 6.3.5.2). Catalysed by GMP synthase (glutamine-hydrolysing): guaA (SDIMI_v3c07880). Alternatively: ATP + Xanthosine 5'-phosphate + L-Glutamine + H2O <=> AMP + Diphosphate + GMP + L-Glutamate (R01231, EC 6.3.5.2). Catalysed by GMP synthase (glutamine-hydrolysing): guaA.
3. GMP <=> GDP. ATP + GMP <=> ADP + GDP (R00332, EC 2.7.4.8). Catalysed by guanylate kinase: gmk (SDIMI_v3c06930).
4. GDP <=> GTP. Reaction R00330. No gene is listed for this step.

Reaction sequence 2 (genes listed for only part of it)
1. IMP => N6-(1,2-Dicarboxyethyl)-AMP. GTP + IMP + L-Aspartate <=> GDP + Orthophosphate + N6-(1,2-Dicarboxyethyl)-AMP (R01135, EC 6.3.4.4). Catalysed by adenylosuccinate synthase: purA (SDIMI_v3c08370).
2. N6-(1,2-Dicarboxyethyl)-AMP => AMP. N6-(1,2-Dicarboxyethyl)-AMP <=> Fumarate + AMP (R01083, EC 4.3.2.2). Catalysed by adenylosuccinate lyase: purB (SDIMI_v3c08360).
3. AMP <=> ADP. ATP + AMP <=> 2 ADP (R00127, EC 2.7.4.3). Catalysed by adenylate kinase: adk (SDIMI_v3c07600).
4. ADP <=> ATP. Reaction R00331. No gene is listed for this step.

Further reactions
- 1-(5'-Phosphoribosyl)-5-amino-4-(N-succinocarboxamide)-imidazole <=> 1-(5'-Phosphoribosyl)-5-amino-4-imidazolecarboxamide. 1-(5'-Phosphoribosyl)-5-amino-4-(N-succinocarboxamide)-imidazole <=> Fumarate + 1-(5'-Phosphoribosyl)-5-amino-4-imidazolecarboxamide (R04559, EC 4.3.2.2). Catalysed by adenylosuccinate lyase: purB.
- Inosine <=> Hypoxanthine. Inosine + Orthophosphate <=> Hypoxanthine + alpha-D-Ribose 1-phosphate (R01863, EC 2.4.2.1). Catalysed by purine-nucleoside phosphorylase: deoD (SDIMI_v3c00910).
- Guanosine <=> Guanine. Guanosine + Orthophosphate <=> Guanine + alpha-D-Ribose 1-phosphate (R02147, EC 2.4.2.1). Catalysed by purine-nucleoside phosphorylase: deoD.
- D-Ribose 5-phosphate => 5-Phospho-alpha-D-ribose 1-diphosphate. ATP + D-Ribose 5-phosphate <=> AMP + 5-Phospho-alpha-D-ribose 1-diphosphate (R01049, EC 2.7.6.1). Catalysed by ribose-phosphate pyrophosphokinase: prs (SDIMI_v3c08390).
- 1-(5'-Phosphoribosyl)-5-amino-4-imidazolecarboxamide <=> 5-Amino-4-imidazolecarboxyamide. 1-(5'-Phosphoribosyl)-5-amino-4-imidazolecarboxamide + Diphosphate <=> 5-Amino-4-imidazolecarboxyamide + 5-Phospho-alpha-D-ribose 1-diphosphate (R04378, EC 2.4.2.7). Catalysed by adenine phosphoribosyltransferase: apt (SDIMI_v3c03580).
- Hypoxanthine => IMP. IMP + Diphosphate <=> Hypoxanthine + 5-Phospho-alpha-D-ribose 1-diphosphate (R01132, EC 2.4.2.8). Catalysed by hypoxanthine phosphoribosyltransferase: hprT (SDIMI_v3c08150), hprT (SDIMI_v3c01810), hprT (SDIMI_v3c08350).
- Adenine <=> Deoxyadenosine. Deoxyadenosine + Orthophosphate <=> Adenine + 2-Deoxy-D-ribose 1-phosphate (R02557, EC 2.4.2.1). Catalysed by purine-nucleoside phosphorylase: deoD.
- dAMP <=> dADP. ATP + dAMP <=> ADP + dADP (R01547, EC 2.7.4.3). Catalysed by adenylate kinase: adk.
- Deoxyinosine <=> Hypoxanthine. Deoxyinosine + Orthophosphate <=> Hypoxanthine + 2-Deoxy-D-ribose 1-phosphate (R02748, EC 2.4.2.1). Catalysed by purine-nucleoside phosphorylase: deoD.
- AMP <=> Adenine. AMP + Diphosphate <=> Adenine + 5-Phospho-alpha-D-ribose 1-diphosphate (R00190, EC 2.4.2.7). Catalysed by adenine phosphoribosyltransferase: apt.
- Adenosine <=> Adenine. Adenosine + Orthophosphate <=> Adenine + alpha-D-Ribose 1-phosphate (R01561, EC 2.4.2.1). Catalysed by purine-nucleoside phosphorylase: deoD.
- Xanthine => Xanthosine 5'-phosphate. Xanthosine 5'-phosphate + Diphosphate <=> Xanthine + 5-Phospho-alpha-D-ribose 1-diphosphate (R02142, EC 2.4.2.8). Catalysed by hypoxanthine phosphoribosyltransferase: hprT.
- Xanthosine <=> Xanthine. Xanthosine + Orthophosphate <=> Xanthine + alpha-D-Ribose 1-phosphate (R02297, EC 2.4.2.1). Catalysed by purine-nucleoside phosphorylase: deoD.
- ADP => dADP. dADP + Thioredoxin disulfide + H2O <=> Thioredoxin + ADP (R02017, EC 1.17.4.1). Catalysed by ribonucleoside-diphosphate reductase alpha chain: nrdE (SDIMI_v3c01030); ribonucleoside-diphosphate reductase beta chain: nrdF (SDIMI_v3c01010).
- ATP => dATP. ATP + Formate <=> dATP + CO2 + H2O (R11634, EC 1.1.98.6). Catalysed by ribonucleoside-triphosphate reductase (formate): nrdD (SDIMI_v3c04870).
- GMP => IMP. IMP + Ammonia + NADP+ <=> GMP + NADPH + H+ (R01134, EC 1.7.1.7). Catalysed by GMP reductase: guaC (SDIMI_v3c03830).
- Guanine => GMP. GMP + Diphosphate <=> Guanine + 5-Phospho-alpha-D-ribose 1-diphosphate (R01229, EC 2.4.2.8). Catalysed by hypoxanthine phosphoribosyltransferase: hprT.
- GDP => dGDP. dGDP + Thioredoxin disulfide + H2O <=> GDP + Thioredoxin (R02019, EC 1.17.4.1). Catalysed by ribonucleoside-diphosphate reductase alpha chain: nrdE; ribonucleoside-diphosphate reductase beta chain: nrdF.
- dGTP => dGMP. dGTP + H2O <=> dGMP + Diphosphate (R01855, EC 3.6.1.-). Catalysed by XTP/dITP diphosphohydrolase: rdgB (SDIMI_v3c03440).
- dGMP <=> dGDP. ATP + dGMP <=> ADP + dGDP (R02090, EC 2.7.4.8). Catalysed by guanylate kinase: gmk.
- N6-Succino-2-amino-2'-deoxyadenylate => dZMP. N6-Succino-2-amino-2'-deoxyadenylate <=> dZMP + Fumarate (R12851, EC 4.3.2.2). Catalysed by adenylosuccinate lyase: purB.
- dZMP => dZDP. dZMP + ATP <=> dZDP + ADP (R12852, EC 2.7.4.8). Catalysed by guanylate kinase: gmk.
- Deoxyguanosine <=> Guanine. Deoxyguanosine + Orthophosphate <=> Guanine + 2-Deoxy-D-ribose 1-phosphate (R01969, EC 2.4.2.1). Catalysed by purine-nucleoside phosphorylase: deoD.
- GTP => Guanosine 3'-diphosphate 5'-triphosphate. ATP + GTP <=> AMP + Guanosine 3'-diphosphate 5'-triphosphate (R00429, EC 2.7.6.5). Catalysed by GTP diphosphokinase / guanosine-3',5'-bis(diphosphate) 3'-diphosphatase: relA (SDIMI_v3c03590).
- Guanosine 3',5'-bis(diphosphate) <=> GDP. Guanosine 3',5'-bis(diphosphate) + H2O <=> GDP + Diphosphate (R00336, EC 3.1.7.2). Catalysed by GTP diphosphokinase / guanosine-3',5'-bis(diphosphate) 3'-diphosphatase: relA.
- GTP => dGTP. GTP + Formate <=> dGTP + CO2 + H2O (R11633, EC 1.1.98.6). Catalysed by ribonucleoside-triphosphate reductase (formate): nrdD.
- ITP => IMP. ITP + H2O <=> IMP + Diphosphate (R00720, EC 3.6.1.66). Catalysed by XTP/dITP diphosphohydrolase: rdgB.
- alpha-D-Ribose 1-phosphate <=> D-Ribose 5-phosphate (R01057, EC 5.4.2.2). Catalysed by phosphoglucomutase: manB (SDIMI_v3c02690).
- XTP => Xanthosine 5'-phosphate. XTP + H2O <=> Xanthosine 5'-phosphate + Diphosphate (R02720, EC 3.6.1.66). Catalysed by XTP/dITP diphosphohydrolase: rdgB.
- dITP => 2'-Deoxyinosine 5'-phosphate. dITP + H2O <=> 2'-Deoxyinosine 5'-phosphate + Diphosphate (R03531, EC 3.6.1.66). Catalysed by XTP/dITP diphosphohydrolase: rdgB.
- 2',3'-Cyclic AMP => 3'-AMP. 2',3'-Cyclic AMP + H2O <=> 3'-AMP (R03537, EC 3.1.4.16). Catalysed by 2',3'-cyclic-nucleotide 2'-phosphodiesterase: ymdB (SDIMI_v3c06680).
- 2',3'-Cyclic GMP => Guanosine 3'-phosphate. 2',3'-Cyclic GMP + H2O <=> Guanosine 3'-phosphate (R05135, EC 3.1.4.16). Catalysed by 2',3'-cyclic-nucleotide 2'-phosphodiesterase: ymdB.

The pathway described above: Purine metabolism - Spiroplasma diminutum
KEGG pathway sdi00230
Class: Metabolism > Nucleotide metabolism

Modules complete in this genome
- PRPP biosynthesis, ribose-5P => PRPP (M00005)
